# Plant reproduction > flowering > flowering modulation > FT-FD floral activator complex > florigen component (FT)

Organism: Solanum lycopersicum
Source: MapMan bin assignment (MapMan store resource 539)

Genes assigned to this bin (3):
- SFT (protein single flower truss)
- LOC101249977 (protein FLOWERING LOCUS T-like)
- Solyc11g008650

Identifier: 28.1.3.1.1
Parent bin: Plant reproduction > flowering > flowering modulation > FT-FD floral activator complex
